Pathway: Butanoate metabolism - Paenibacillus macerans
KEGG pathway pmae00650
Organism: Paenibacillus macerans (Prokaryotes > Bacteria > Bacilli > Paenibacillus)
Derived from the reference map by orthology, which does not show that the pathway is active here.
Only part of this genome's gene assignments is listed here.
Class: Metabolism > Carbohydrate metabolism

Reactions:
- Acetyl-CoA <=> Acetoacetyl-CoA. 2 Acetyl-CoA <=> CoA + Acetoacetyl-CoA (R00238, EC 2.3.1.9). Catalysed by acetyl-CoA C-acetyltransferase: LMZ02_11975, LMZ02_26900.
- Acetoacetate => Acetone. Acetoacetate <=> Acetone + CO2 (R01366, EC 4.1.1.4). Catalysed by acetoacetate decarboxylase: LMZ02_26905.
- 4-Aminobutanoate <=> Succinate semialdehyde. 4-Aminobutanoate + 2-Oxoglutarate <=> Succinate semialdehyde + L-Glutamate (R01648, EC 2.6.1.19). Catalysed by 4-aminobutyrate aminotransferase: LMZ02_09625.
- Acetoacetyl-CoA <=> Acetoacetate. Acetoacetyl-CoA + Acetate <=> Acetoacetate + Acetyl-CoA (R01359, EC 2.8.3.8). Catalysed by acetate CoA/acetoacetate CoA-transferase alpha subunit: atoD (LMZ02_11965), LMZ02_26910; acetate CoA/acetoacetate CoA-transferase beta subunit: LMZ02_11970, LMZ02_26915.
- Succinate <=> Fumarate. Quinone + Succinate <=> Hydroquinone + Fumarate (R02164, EC 1.3.5.1). Catalysed by succinate dehydrogenase flavoprotein subunit: sdhA (LMZ02_30415); succinate dehydrogenase iron-sulfur subunit: sdhB (LMZ02_30410).
- Pyruvate => Acetyl-CoA. Acetyl-CoA + Formate <=> CoA + Pyruvate (R00212, EC 2.3.1.54). Catalysed by formate C-acetyltransferase: pflB (LMZ02_25400).
- Pyruvate => (S)-2-Acetolactate. (S)-2-Acetolactate + CO2 <=> 2 Pyruvate (R00226, EC 2.2.1.6). Catalysed by acetolactate synthase I/II/III large subunit: ilvB (LMZ02_15055); acetolactate synthase I/III small subunit: ilvN (LMZ02_13955).
- (R)-Acetoin <=> (R,R)-Butane-2,3-diol. (R,R)-Butane-2,3-diol + NAD+ <=> (R)-Acetoin + NADH + H+ (R02946, EC 1.1.1.4). Catalysed by (R,R)-butanediol dehydrogenase / meso-butanediol dehydrogenase / diacetyl reductase: LMZ02_03365; meso-butanediol dehydrogenase / (S,S)-butanediol dehydrogenase / diacetyl reductase: LMZ02_10695.
- Diacetyl => (R)-Acetoin. (R)-Acetoin + NAD+ <=> Diacetyl + NADH + H+ (R02855, EC 1.1.1.303). Catalysed by (R,R)-butanediol dehydrogenase / meso-butanediol dehydrogenase / diacetyl reductase: LMZ02_03365; meso-butanediol dehydrogenase / (S,S)-butanediol dehydrogenase / diacetyl reductase: LMZ02_10695.
- Diacetyl => (S)-Acetoin. Diacetyl + NADH + H+ <=> (S)-Acetoin + NAD+ (R09078, EC 1.1.1.304). Catalysed by meso-butanediol dehydrogenase / (S,S)-butanediol dehydrogenase / diacetyl reductase: LMZ02_10695.
- (S)-Acetoin <=> (S,S)-Butane-2,3-diol. (S,S)-Butane-2,3-diol + NAD+ <=> (S)-Acetoin + NADH + H+ (R03707, EC 1.1.1.76). Catalysed by meso-butanediol dehydrogenase / (S,S)-butanediol dehydrogenase / diacetyl reductase: LMZ02_10695.
- Pyruvate => Acetyl-CoA. 2 Reduced ferredoxin + Acetyl-CoA + CO2 + 2 H+ <=> 2 Oxidized ferredoxin + Pyruvate + CoA (R01196, EC 1.2.7.1, 1.2.7.11). Catalysed by pyruvate ferredoxin oxidoreductase alpha subunit: LMZ02_23040; pyruvate ferredoxin oxidoreductase gamma subunit: LMZ02_23045; 2-oxoglutarate/2-oxoacid ferredoxin oxidoreductase subunit alpha: LMZ02_23120; 2-oxoglutarate/2-oxoacid ferredoxin oxidoreductase subunit beta: LMZ02_23115.
- Butanal => Butanoyl-CoA. Butanal + CoA + NAD+ <=> Butanoyl-CoA + NADH + H+ (R01172, EC 1.2.1.10). Catalysed by acetaldehyde dehydrogenase / alcohol dehydrogenase: adhE (LMZ02_25405).
- Butanoyl-CoA <=> Butanoic acid. Butanoyl-CoA + Acetate <=> Butanoic acid + Acetyl-CoA (R01179, EC 2.8.3.8). Catalysed by acetate CoA/acetoacetate CoA-transferase alpha subunit: atoD, LMZ02_26910; acetate CoA/acetoacetate CoA-transferase beta subunit: LMZ02_11970, LMZ02_26915.
- meso-2,3-Butanediol <=> (S)-Acetoin. meso-2,3-Butanediol + NAD+ <=> (S)-Acetoin + NADH + H+ (R10504, EC 1.1.1.-). Catalysed by (R,R)-butanediol dehydrogenase / meso-butanediol dehydrogenase / diacetyl reductase: LMZ02_03365.
- meso-2,3-Butanediol <=> (R)-Acetoin. meso-2,3-Butanediol + NAD+ <=> (R)-Acetoin + NADH + H+ (R10505, EC 1.1.1.-). Catalysed by meso-butanediol dehydrogenase / (S,S)-butanediol dehydrogenase / diacetyl reductase: LMZ02_10695.
